# beta-Lactam resistance - Aequorivita ciconiae
KEGG pathway aev01501
Organism: Aequorivita ciconiae (Prokaryotes > Bacteria > Bacteroidota > Aequorivita)
Genes are placed on KEGG's reference pathway by orthology. The organism may not use every step.
Class: Human Diseases > Drug resistance: antimicrobial

[Interactions and regulation (reference wiring, genes placed by orthology)]
  EI546_02495 [nagZ] indirectly inhibits EI546_13180 [blaI]/EI546_13205 [blaI].
  beta-Lactam antibiotics inhibits EI546_10695 [mrcA], mrdA, EI546_07625 [ftsI] and the complex of EI546_01630 [acrB]/EI546_08675 [acrB]/EI546_12075 [acrB] + EI546_01625 [acrA]/EI546_08680 [acrA]/EI546_12070 [acrA] + EI546_01615 [tolC] group (EI546_01615 [tolC], EI546_08670 [tolC], EI546_09425 [tolC], EI546_10000 [tolC], EI546_12560 [tolC], EI546_12080 [oprM]).
  beta-Lactam antibiotics activates EI546_13175 [blaR1]/EI546_13210 [blaR1].
  EI546_13175 [blaR1]/EI546_13210 [blaR1] inhibits EI546_13180 [blaI]/EI546_13205 [blaI].

[Genes]
  EI546_02495: beta-N-acetylglucosaminidase [K01207; EC 3.2.1.52]
  EI546_13175: M56 family metallopeptidase [K02172]
  EI546_13210: M56 family metallopeptidase [K02172]
  EI546_13180: BlaI/MecI/CopY family transcriptional regulator [K02171]
  EI546_13205: BlaI/MecI/CopY family transcriptional regulator [K02171]
  EI546_01625: efflux RND transporter periplasmic adaptor subunit [K03585]
  EI546_08680: efflux RND transporter periplasmic adaptor subunit [K03585]
  EI546_12070: efflux RND transporter periplasmic adaptor subunit [K03585]
  EI546_01630: efflux RND transporter permease subunit [K18138]
  EI546_08675: efflux RND transporter permease subunit [K18138]
  EI546_12075: efflux RND transporter permease subunit [K18138]
  EI546_12080: efflux transporter outer membrane subunit [K18139]
  EI546_01615: TolC family protein [K12340]
  EI546_08670: TolC family protein [K12340]
  EI546_09425: TolC family protein [K12340]
  EI546_10000: TolC family protein [K12340]
  EI546_12560: TolC family protein [K12340]
  EI546_10695: penicillin-binding protein [K05366; EC 2.4.99.28, 3.4.16.4]
  mrdA (EI546_07875): penicillin-binding protein 2 [K05515; EC 3.4.16.4]
  EI546_07625: PASTA domain-containing protein [K03587; EC 3.4.16.4]
